Organism: Pitta sordida. Proteins placed by automatic annotation (unreviewed entries).

Sub-pathway: pyruvate from L-alanine
Step 1 of 1: alanine transaminase (EC 2.6.1.2). Genes: Gpt2 (PITSOR_R05094, A0A851FAQ9)
  L-alanine + 2-oxoglutarate = pyruvate + L-glutamate [RHEA:19453]

Pathway: L-alanine degradation via transaminase pathway (amino-acid degradation) in Pitta sordida.
